hypusine biosynthesis

Organism: Salvia miltiorrhiza Bunge
Source: RedsageCyc enzyme list, placed on PMN pathways by enzyme name (computationally predicted pathway/genome database)

Identifier: PWY-5905
Pathway class: Modification of Amino Acid Within Proteins
Evidence in the reference record: computational

Summary (from the reference record of this pathway):
The eucaryotic translation initiation factor 5A (elF-5A) present in all eucaryotic cells undergo post translational modification to become activate, which then participates in the initiation of protein synthesis. The elF-5A modification involves the addition of a butylamine residue derived from spermidine to a highly conserved lysine in the elF-5A [PMID 11278418]. This results in the formation of an unusual amino acid called hypusine and yields the activated elF-5A. The biosynthesis of hypusine occurs exclusively in this protein by two enzymatic steps, the first being deoxyhypusine synthase and the second being deoxyhypusine hydroxylase [PMID 10542236]. The biosynthesis of hypusine involves two enzymatic steps, the first of these enzymes have been isolated and characterized from several plants and homologue's for the second have been identified in Arabidopsis and Oryza genome sequence, though their isolation has not been done yet. In tomato, the finding that there is an increase in the abundance of DHS mRNA as well as elf5A mRNA senescing flowers and fruits as well as environmentally stressed leaves indicates that this enzyme plays a role in programmed cell death [PMID 11278418]. The antisense suppression of deoxyhypusine synthase in tomato dealys fruit softening and alters growth and development [PMID 15951486]. The biosynthesis of hypusine is found in eukaryotes and the DHS and DOHH enzymes are highly conserved indicating that the fundamental cellular function of elF5A is maintained in mammalian cell proliferation. The strict substrate specificity for hypusine modification provides a window for drug targeting of the enzymes involved in biosynthesis particularly in aberrant cell proliferation [PMID 17476569].

Reaction steps:
1. spermidine + NAD+ => (E)-(4-aminobutylidene)(3-aminopropyl)amine + NADH + H+ (RXN-13414)
   enzyme: deoxyhypusine synthase, encoded by SMIL_00018732, SMIL_00018733
2. (E)-(4-aminobutylidene)(3-aminopropyl)amine + a [deoxyhypusine synthase]-L-lysine => a [deoxyhypusine synthase]-N-(4-aminobutylidene)-lysine + propane-1,3-diamine (RXN-13415)
   enzyme: deoxyhypusine synthase, encoded by SMIL_00018732, SMIL_00018733
3. a [deoxyhypusine synthase]-N-(4-aminobutylidene)-lysine + an [eIF5A-precursor]-lysine => an [eIF5A-precursor]-N-(4-aminobutylidene)-lysine + a [deoxyhypusine synthase]-L-lysine + H+ (RXN-13416)
   enzyme: deoxyhypusine synthase, encoded by SMIL_00018732, SMIL_00018733
4. an [eIF5A-precursor]-N-(4-aminobutylidene)-lysine + NADH + H+ => an [eIF5A-precursor]-deoxyhypusine + NAD+ (RXN-13417)
   enzyme: deoxyhypusine synthase, encoded by SMIL_00018732, SMIL_00018733
5. an [eIF5A-precursor]-deoxyhypusine + dioxygen + a reduced two electron carrier => an [eIF5A]-hypusine + H2O + an oxidized electron carrier (EC 1.14.99.29; DEOXYHYPUSINE-MONOOXYGENASE-RXN)
   enzyme: deoxyhypusine hydroxylase, encoded by SMIL_00021747

Genes (3): SMIL_00018732, SMIL_00018733, SMIL_00021747
